Pentose phosphate pathway in Rhodocytophaga rosea

Class: Carbohydrate degradation. Proteins placed by automatic annotation (unreviewed entries).

Sub-pathway: D-ribose 5-phosphate from D-ribulose 5-phosphate (non-oxidative stage)
Step 1 of 1: ribose-5-phosphate isomerase (EC 5.3.1.6). Genes: rpiA (GXP67_00990, A0A6C0GBT5)
  aldehydo-D-ribose 5-phosphate = D-ribulose 5-phosphate [RHEA:14657]

Sub-pathway: D-glyceraldehyde 3-phosphate and beta-D-fructose 6-phosphate from D-ribose 5-phosphate and D-xylulose 5-phosphate (non-oxidative stage)
Step 2 of 3: transaldolase (EC 2.2.1.2). Genes: tal (GXP67_15790, A0A6C0GK39)
  D-sedoheptulose 7-phosphate + D-glyceraldehyde 3-phosphate = D-erythrose 4-phosphate + beta-D-fructose 6-phosphate [RHEA:17053]

Sub-pathway: D-ribulose 5-phosphate from D-glucose 6-phosphate (oxidative stage)
Step 1 of 3: glucose-6-phosphate dehydrogenase (NADP(+)) (EC 1.1.1.49); glucose-6-phosphate dehydrogenase [NAD(P)(+)] (EC 1.1.1.363). Genes: zwf (GXP67_15775, A0A6C0GJ88)
  D-glucose 6-phosphate + NADP(+) = 6-phospho-D-glucono-1,5-lactone + NADPH + H(+) [RHEA:15841]
Step 2 of 3: 6-phosphogluconolactonase (EC 3.1.1.31). Genes: pgl (GXP67_09360, A0A6C0GGN7)
  6-phospho-D-glucono-1,5-lactone + H2O = 6-phospho-D-gluconate + H(+) [RHEA:12556]
Step 3 of 3: phosphogluconate dehydrogenase (NADP(+)-dependent, decarboxylating) (EC 1.1.1.44). Genes: gndA (GXP67_15780, A0A6C0GIZ2)
  6-phospho-D-gluconate + NADP(+) = D-ribulose 5-phosphate + CO2 + NADPH [RHEA:10116]
